Lipoprotein biosynthesis (signal peptide cleavage) in Leucothrix arctica

Class: Protein modification. Proteins placed by automatic annotation (unreviewed entries).

Other members. Genes: lspA (DKT75_16080, A0A317C6Q6)
